# Tyrosine metabolism - Larimichthys crocea (large yellow croaker)
KEGG pathway lco00350
Organism: Larimichthys crocea (large yellow croaker) (Eukaryotes > Animals > Fishes > other Teleostei)
Genes are placed on KEGG's reference pathway by orthology. The organism may not use every step.
Class: Metabolism > Amino acid metabolism

Tyrosine degradation, tyrosine => homogentisate (module M00044, complete in this genome)
Step 1: L-Tyrosine => 3-(4-Hydroxyphenyl)pyruvate. L-Tyrosine + 2-Oxoglutarate <=> 3-(4-Hydroxyphenyl)pyruvate + L-Glutamate (R00734, EC 2.6.1.1, 2.6.1.5). Catalysed by tyrosine aminotransferase: tat (104938146); aspartate aminotransferase, cytoplasmic: got1 (104929943), 104930034, got1l1 (109137396); aspartate aminotransferase, mitochondrial: got2 (104927268). Alternatively: L-Tyrosine + H2O + Oxygen <=> 3-(4-Hydroxyphenyl)pyruvate + Ammonia + Hydrogen peroxide (R00729, EC 1.4.3.2). Catalysed by L-amino-acid oxidase: 104937478, 104937491, il4i1 (104940603).
Step 2: 3-(4-Hydroxyphenyl)pyruvate => Homogentisate. 3-(4-Hydroxyphenyl)pyruvate + Oxygen <=> Homogentisate + CO2 (R02521, EC 1.13.11.27). Catalysed by 4-hydroxyphenylpyruvate dioxygenase: hpda (104928774), hpdb (104933654).
Step 3: Homogentisate => 4-Maleylacetoacetate. Homogentisate + Oxygen <=> 4-Maleylacetoacetate (R02519, EC 1.13.11.5). Catalysed by homogentisate 1,2-dioxygenase: hgd (104939936).
Step 4: 4-Maleylacetoacetate <=> 4-Fumarylacetoacetate (R03181, EC 5.2.1.2). Catalysed by maleylacetoacetate isomerase: gstz1 (104921377).
Step 5: 4-Fumarylacetoacetate => Acetoacetate + Fumarate. Acetoacetate + Fumarate <=> 4-Fumarylacetoacetate + H2O (R01364, EC 3.7.1.2). Catalysed by fumarylacetoacetase: fah (104937983).

Catecholamine biosynthesis, tyrosine => dopamine => noradrenaline => adrenaline (module M00042, complete in this genome)
Step 1: L-Tyrosine => 3,4-Dihydroxy-L-phenylalanine. L-Tyrosine + Oxygen <=> 3,4-Dihydroxy-L-phenylalanine + H2O (R00731, EC 1.14.18.1). Catalysed by tyrosinase: tyr (104920119). Alternatively: Tetrahydrobiopterin + L-Tyrosine + Oxygen <=> 3,4-Dihydroxy-L-phenylalanine + Dihydrobiopterin + H2O (R01815, EC 1.14.16.2). Catalysed by tyrosine 3-monooxygenase: th (104920475), th2 (104926293).
Step 2: 3,4-Dihydroxy-L-phenylalanine => Dopamine. 3,4-Dihydroxy-L-phenylalanine <=> Dopamine + CO2 (R02080, EC 4.1.1.28). Catalysed by aromatic-L-amino-acid/L-tryptophan decarboxylase: ddc (104939491).
Step 3: Dopamine => L-Noradrenaline. Dopamine + 2 Ascorbate + Oxygen <=> L-Noradrenaline + 2 Monodehydroascorbate + H2O (R02535, EC 1.14.17.1). Catalysed by dopamine beta-monooxygenase: dbh (104923914).
Step 4: L-Noradrenaline => L-Adrenaline. S-Adenosyl-L-methionine + L-Noradrenaline <=> S-Adenosyl-L-homocysteine + L-Adrenaline (R02533, EC 2.1.1.28). Catalysed by phenylethanolamine N-methyltransferase: 104922126, 104933416.

Thyroid hormone biosynthesis, tyrosine => triiodothyronine/thyroxine (module M00043, complete in this genome)
Step 1: L-Tyrosine => 3-Iodo-L-tyrosine. Hydroiodic acid + 3-Iodo-L-tyrosine <=> Iodine + L-Tyrosine (R03539, EC 1.11.1.8). Catalysed by thyroid peroxidase: epx (104928854), tpo (104934649).
Step 2: 3-Iodo-L-tyrosine => 3,5-Diiodo-L-tyrosine. Hydroiodic acid + 3,5-Diiodo-L-tyrosine <=> 3-Iodo-L-tyrosine + Iodine (R03973, EC 1.11.1.8). Catalysed by thyroid peroxidase: epx, tpo.
Step 3: 3,5-Diiodo-L-tyrosine => Triiodothyronine. 3-Iodo-L-tyrosine + 3,5-Diiodo-L-tyrosine + Hydrogen peroxide <=> Triiodothyronine + Dehydroalanine + 2 H2O (R03953, EC 1.11.1.8). Catalysed by thyroid peroxidase: epx, tpo.
Step 4: From the product of step 2: 3,5-Diiodo-L-tyrosine => Thyroxine. 2 3,5-Diiodo-L-tyrosine + Hydrogen peroxide <=> Thyroxine + Dehydroalanine + 2 H2O (R03208, EC 1.11.1.8). Catalysed by thyroid peroxidase: epx, tpo.

Further reactions
  3,4-Dihydroxyphenylacetaldehyde => 3,4-Dihydroxyphenylacetate. 3,4-Dihydroxyphenylacetaldehyde + NAD+ + H2O <=> 3,4-Dihydroxyphenylacetate + NADH + H+ (R03300, EC 1.2.1.5). Catalysed by aldehyde dehydrogenase (NAD(P)+): aldh3b4 (104921301), aldh3b1 (104935243).
  3,4-Dihydroxyphenylacetate => Homovanillate. S-Adenosyl-L-methionine + 3,4-Dihydroxyphenylacetate <=> S-Adenosyl-L-homocysteine + Homovanillate (R03304, EC 2.1.1.6). Catalysed by catechol O-methyltransferase: 104919411, tomt (104920139), comtb (104922202).
  3,4-Dihydroxyphenylacetaldehyde => 3,4-Dihydroxyphenylacetate. 3,4-Dihydroxyphenylacetaldehyde + NADP+ + H2O <=> 3,4-Dihydroxyphenylacetate + NADPH + H+ (R03302, EC 1.2.1.5). Catalysed by aldehyde dehydrogenase (NAD(P)+): aldh3b4, aldh3b1.
  L-Dopachrome <=> 5,6-Dihydroxyindole-2-carboxylate (R03673, EC 5.3.3.12). Catalysed by dopachrome tautomerase: dct (104922692).
  5,6-Dihydroxyindole-2-carboxylate => 5,6-Indolequinone-2-carboxylic acid. 2 5,6-Dihydroxyindole-2-carboxylate + Oxygen <=> 2 5,6-Indolequinone-2-carboxylic acid + 2 H2O (R08965, EC 1.14.18.-). Catalysed by tyrosinase-related protein 1: tyrp1b (104930927), tyrp1 (104933847).
  5,6-Dihydroxyindole => Indole-5,6-quinone. 2 5,6-Dihydroxyindole + Oxygen <=> 2 Indole-5,6-quinone + 2 H2O (R04884, EC 1.14.18.1). Catalysed by tyrosinase: tyr.
  L-Tyrosine => Tyramine. L-Tyrosine <=> Tyramine + CO2 (R00736, EC 4.1.1.28). Catalysed by aromatic-L-amino-acid/L-tryptophan decarboxylase: ddc.
  Tyramine => 4-Hydroxyphenylacetaldehyde. Tyramine + H2O + Oxygen <=> 4-Hydroxyphenylacetaldehyde + Ammonia + Hydrogen peroxide (R02382, EC 1.4.3.21, 1.4.3.4). Catalysed by monoamine oxidase: maoa (104918935), si:ch211-127i16.2 (104923603); primary-amine oxidase: aoc2 (104927167).
  4-Hydroxyphenylacetaldehyde <=> 4-Hydroxyphenylacetate. 4-Hydroxyphenylacetaldehyde + NAD+ + H2O <=> 4-Hydroxyphenylacetate + NADH + H+ (R02695, EC 1.2.1.5). Catalysed by aldehyde dehydrogenase (NAD(P)+): aldh3b4, aldh3b1.
  3-Fumarylpyruvate => Pyruvate + Fumarate. 3-Fumarylpyruvate + H2O <=> Fumarate + Pyruvate (R01085, EC 3.7.1.5). Catalysed by acylpyruvate hydrolase: fahd1 (104918826).
  Gentisate aldehyde => 2,5-Dihydroxybenzoate. 2,5-Dihydroxybenzoate + Hydrogen peroxide <=> Gentisate aldehyde + Oxygen + H2O (R02657, EC 1.2.3.1). Catalysed by aldehyde oxidase: aox6 (104937222).
  4-Hydroxyphenylacetaldehyde <=> 4-Hydroxyphenylacetate. 4-Hydroxyphenylacetaldehyde + NADP+ + H2O <=> 4-Hydroxyphenylacetate + NADPH + H+ (R02697, EC 1.2.1.5). Catalysed by aldehyde dehydrogenase (NAD(P)+): aldh3b4, aldh3b1.
  L-Tyrosine => Dopaquinone. 3,4-Dihydroxy-L-phenylalanine + L-Tyrosine + Oxygen <=> Dopaquinone + 3,4-Dihydroxy-L-phenylalanine + H2O (R02078, EC 1.14.18.1). Catalysed by tyrosinase: tyr.
  3-(4-Hydroxyphenyl)pyruvate <=> 2-Hydroxy-3-(4-hydroxyphenyl)propenoate (R03342, EC 5.3.2.1). Catalysed by phenylpyruvate tautomerase: mif (104922620).
  Dopamine => 3,4-Dihydroxyphenylacetaldehyde. Dopamine + H2O + Oxygen <=> 3,4-Dihydroxyphenylacetaldehyde + Ammonia + Hydrogen peroxide (R04300, EC 1.4.3.21, 1.4.3.4). Catalysed by monoamine oxidase: maoa, si:ch211-127i16.2; primary-amine oxidase: aoc2.
  Dopamine => 3-Methoxytyramine. S-Adenosyl-L-methionine + Dopamine <=> S-Adenosyl-L-homocysteine + 3-Methoxytyramine (R04301, EC 2.1.1.6). Catalysed by catechol O-methyltransferase: 104919411, tomt, comtb.
  3-Methoxytyramine => 3-Methoxy-4-hydroxyphenylacetaldehyde. 3-Methoxytyramine + H2O + Oxygen <=> 3-Methoxy-4-hydroxyphenylacetaldehyde + Hydrogen peroxide + Ammonia (R04890, EC 1.4.3.4). Catalysed by monoamine oxidase: maoa, si:ch211-127i16.2.
  3-Methoxy-4-hydroxyphenylacetaldehyde => Homovanillate. 3-Methoxy-4-hydroxyphenylacetaldehyde + NAD+ + H2O <=> Homovanillate + NADH + H+ (R04888, EC 1.2.1.5). Catalysed by aldehyde dehydrogenase (NAD(P)+): aldh3b4, aldh3b1.
  3-Methoxy-4-hydroxyphenylacetaldehyde => Homovanillate. 3-Methoxy-4-hydroxyphenylacetaldehyde + NADP+ + H2O <=> Homovanillate + NADPH + H+ (R04889, EC 1.2.1.5). Catalysed by aldehyde dehydrogenase (NAD(P)+): aldh3b4, aldh3b1.
  L-Noradrenaline => 3,4-Dihydroxymandelaldehyde. L-Noradrenaline + H2O + Oxygen <=> 3,4-Dihydroxymandelaldehyde + Ammonia + Hydrogen peroxide (R02532, EC 1.4.3.4). Catalysed by monoamine oxidase: maoa, si:ch211-127i16.2.
  3,4-Dihydroxymandelaldehyde <=> 3,4-Dihydroxymandelate. 3,4-Dihydroxymandelaldehyde + NAD+ + H2O <=> 3,4-Dihydroxymandelate + NADH + H+ (R04882, EC 1.2.1.5). Catalysed by aldehyde dehydrogenase (NAD(P)+): aldh3b4, aldh3b1.
  3,4-Dihydroxymandelate <=> 3-Methoxy-4-hydroxymandelate. S-Adenosyl-L-methionine + 3,4-Dihydroxymandelate <=> S-Adenosyl-L-homocysteine + 3-Methoxy-4-hydroxymandelate (R04887, EC 2.1.1.6). Catalysed by catechol O-methyltransferase: 104919411, tomt, comtb.
  3,4-Dihydroxymandelaldehyde <=> 3,4-Dihydroxymandelate. 3,4-Dihydroxymandelaldehyde + NADP+ + H2O <=> 3,4-Dihydroxymandelate + NADPH + H+ (R04883, EC 1.2.1.5). Catalysed by aldehyde dehydrogenase (NAD(P)+): aldh3b4, aldh3b1.
  L-Noradrenaline => L-Normetanephrine. S-Adenosyl-L-methionine + L-Noradrenaline <=> S-Adenosyl-L-homocysteine + L-Normetanephrine (R02534, EC 2.1.1.6). Catalysed by catechol O-methyltransferase: 104919411, tomt, comtb.
  L-Normetanephrine => 3-Methoxy-4-hydroxyphenylglycolaldehyde. L-Normetanephrine + H2O + Oxygen <=> 3-Methoxy-4-hydroxyphenylglycolaldehyde + Ammonia + Hydrogen peroxide (R04893, EC 1.4.3.4). Catalysed by monoamine oxidase: maoa, si:ch211-127i16.2.
  3-Methoxy-4-hydroxyphenylglycolaldehyde => 3-Methoxy-4-hydroxymandelate. 3-Methoxy-4-hydroxyphenylglycolaldehyde + NAD+ + H2O <=> 3-Methoxy-4-hydroxymandelate + NADH + H+ (R04891, EC 1.2.1.5). Catalysed by aldehyde dehydrogenase (NAD(P)+): aldh3b4, aldh3b1.
  3-Methoxy-4-hydroxyphenylglycolaldehyde => 3-Methoxy-4-hydroxymandelate. 3-Methoxy-4-hydroxyphenylglycolaldehyde + NADP+ + H2O <=> 3-Methoxy-4-hydroxymandelate + NADPH + H+ (R04892, EC 1.2.1.5). Catalysed by aldehyde dehydrogenase (NAD(P)+): aldh3b4, aldh3b1.
  L-Adrenaline => 3,4-Dihydroxymandelaldehyde. L-Adrenaline + H2O + Oxygen <=> 3,4-Dihydroxymandelaldehyde + Methylamine + Hydrogen peroxide (R02919, EC 1.4.3.4). Catalysed by monoamine oxidase: maoa, si:ch211-127i16.2.
  L-Adrenaline => L-Metanephrine. S-Adenosyl-L-methionine + L-Adrenaline <=> S-Adenosyl-L-homocysteine + L-Metanephrine (R02920, EC 2.1.1.6). Catalysed by catechol O-methyltransferase: 104919411, tomt, comtb.
  L-Metanephrine => 3-Methoxy-4-hydroxyphenylglycolaldehyde. L-Metanephrine + H2O + Oxygen <=> 3-Methoxy-4-hydroxyphenylglycolaldehyde + Hydrogen peroxide + Methylamine (R04894, EC 1.4.3.4). Catalysed by monoamine oxidase: maoa, si:ch211-127i16.2.
  3,4-Dihydroxyphenylethyleneglycol <=> 3,4-Dihydroxymandelaldehyde. 3,4-Dihydroxyphenylethyleneglycol + NAD+ <=> 3,4-Dihydroxymandelaldehyde + NADH + H+ (R04880, EC 1.1.1.1). Catalysed by S-(hydroxymethyl)glutathione dehydrogenase / alcohol dehydrogenase: 104917907, 104917909, 104929592, 104929593, 109142206.
  3,4-Dihydroxyphenylethyleneglycol => 3-Methoxy-4-hydroxyphenylethyleneglycol. S-Adenosyl-L-methionine + 3,4-Dihydroxyphenylethyleneglycol <=> S-Adenosyl-L-homocysteine + 3-Methoxy-4-hydroxyphenylethyleneglycol (R04881, EC 2.1.1.6). Catalysed by catechol O-methyltransferase: 104919411, tomt, comtb.

Modules complete in this genome
  Thyroid hormone biosynthesis, tyrosine => triiodothyronine/thyroxine (M00043)
  Catecholamine biosynthesis, tyrosine => dopamine => noradrenaline => adrenaline (M00042)
  Tyrosine degradation, tyrosine => homogentisate (M00044)
